Organism: Petunia axillaris
Source: MapMan bin assignment (PLAZA 5.0)

Genes assigned to this bin (1):
- Peaxi162Scf00321g00215

MapMan bin: Carbohydrate metabolism > starch metabolism > degradation > dephosphorylation > phosphoglucan phosphatase (SEX4)
Identifier: 3.2.3.2.1
Parent bin: Carbohydrate metabolism > starch metabolism > degradation > dephosphorylation
